Organism: Caenorhabditis elegans

Inferred computationally, by protein orthology, from the curated human pathway; names of forms and residue numbers follow that pathway's proteins.

Steps, following the curated links (steps without a link are placed after those that make their inputs):

Step 1: FKBP1A binds sirolimus
AY-22989 + Homologues of FKBP1A => FKBP1A:sirolimus
Compartment: cytosol
Where:
  AY-22989 = sirolimus [Guide to Pharmacology:6031]
  Homologues of FKBP1A = any of fkb-8, fkb-2
  FKBP1A:sirolimus = complex of AY-22989, Homologues of FKBP1A
Evidence (PubMed): 9721431, 12742462, 1715244

Step 2: mTORC1 phosphorylation of RPS6KB1 (S6K)
ATP + S6K1 => ADP + p-T389/412-S6K1
Compartment: cytosol
Catalysed by: Active mTORC1 complex [lysosomal membrane], protein serine/threonine kinase activity (active unit: let-363) (EC 2.7.11.-)
Inhibited by: mTORC1 with p-S722,S792-RPTOR:Ragulator:Rag:GNP:RHEB:GTP [lysosomal membrane] | FKBP1A:sirolimus
Where:
  S6K1 = any of RPS6KB1-1 (rsks-1), RPS6KB1-2 (rsks-1)
  p-T389/412-S6K1 = any of p-T389-RPS6KB1-2 (rsks-1), p-T412-RPS6KB1-1 (rsks-1)
  p-T389-RPS6KB1-2 (rsks-1): with O-phospho-L-threonine at 389
  p-T412-RPS6KB1-1 (rsks-1): with O-phospho-L-threonine at 412
  Active mTORC1 complex = complex of mTORC1:Ragulator:RagA,B:GTP:RagC,D:GDP:SLC38A9, RHEB:GTP
  mTORC1:Ragulator:RagA,B:GTP:RagC,D:GDP:SLC38A9 = complex of mTORC1, Ragulator:RagA,B:GTP:RagC,D:GDP:SLC38A9
  mTORC1 = complex of mlst-8, let-363, daf-15
  Ragulator:RagA,B:GTP:RagC,D:GDP:SLC38A9 = complex of SLC38A9 (F13H10.3), Ragulator:RagA,B:GTP:RagC,D:GDP
  Ragulator:RagA,B:GTP:RagC,D:GDP = complex of RagA,B:GTP:RagC,D:GDP, Ragulator
  RagA,B:GTP:RagC,D:GDP = complex of RRAGC,RRAGD:GDP, RRAGA, RRAGB:GTP
  RRAGC,RRAGD:GDP = any of RRAGC:GDP, RRAGD:GDP
  RRAGC:GDP = complex of GDP, ragc-1
  RRAGD:GDP = complex of GDP, ragc-1
  RRAGA, RRAGB:GTP = any of RRAGA:GTP, RRAGB:GTP
  RRAGA:GTP = complex of GTP, raga-1
  RRAGB:GTP = complex of GTP, raga-1
  Ragulator = complex of lmtr-3, lmtr-5, lmtr-2, Ghost homologue of LAMTOR4, Ghost homologue of LAMTOR1
  RHEB:GTP = complex of RHEB (rheb-1), GTP
  mTORC1 with p-S722,S792-RPTOR:Ragulator:Rag:GNP:RHEB:GTP = complex of RHEB:GTP, mTORC1 with p-RPTOR:Ragulator:Rag:GNP
  mTORC1 with p-RPTOR:Ragulator:Rag:GNP = complex of Ragulator:RagA,B:GTP:RagC,D:GDP:SLC38A9, mTORC1 with p-S722,S792-RPTOR
  mTORC1 with p-S722,S792-RPTOR = complex of phospho-daf-15, mlst-8, let-363
  phospho-daf-15: with O-phospho-L-serine at 722, O-phospho-L-serine at 792
Evidence (PubMed): 15809305, 21602892
Follows, from another pathway: Formation of active mTORC1 complex
Next: step 4, step 3, step 5

Step 3: Phosphorylation and activation of eIF4G by activated S6K1
3 ATP + ifg-1 => phospho-ifg-1 + 3 ADP
Compartment: cytosol
Catalysed by: p-T389/412-S6K1, protein serine/threonine kinase activity (EC 2.7.11.-)
Where:
  phospho-ifg-1: with O-phospho-L-serine at 1147, O-phospho-L-serine at 1185, O-phospho-L-serine at 1231
Evidence (PubMed): 10654941, 15314020

Step 4: Phosphorylation of Ribosomal protein S6 by activated S6K1
rps-6 + 5 ATP => 5 ADP + phospho-rps-6
Compartment: cytosol
Catalysed by: p-T389/412-S6K1, protein serine/threonine kinase activity (EC 2.7.11.-)
Where:
  phospho-rps-6: with O-phospho-L-serine at 235, O-phospho-L-serine at 236, O-phospho-L-serine at 240, O-phospho-L-serine at 244, O-phospho-L-serine at 247
Evidence (PubMed): 15809305

Step 5: Phosphorylation and inactivation of eEF2K by activated S6K1
ATP + EEF2K (efk-1) => ADP + p-S366-EEF2K (efk-1)
Compartment: cytosol
Catalysed by: p-T389/412-S6K1, protein serine/threonine kinase activity (EC 2.7.11.-)
Where:
  p-S366-EEF2K (efk-1): with O-phospho-L-serine at 366
Evidence (PubMed): 15809305

Members (16): F13H10.3, daf-15, efk-1, fkb-2, fkb-8, ifg-1, let-363, lmtr-2, lmtr-3, lmtr-5, mlst-8, raga-1, ragc-1, rheb-1, rps-6, rsks-1

Name of the pathway: mTORC1-mediated signalling
Reactome R-CEL-166208

Parent pathway: MTOR signalling

Evidence (PubMed): 25184042, 18411301, 22980980, 24337580, 17613433, 20381137, 24529379, 22795129, 12766776, 18439900, 22500797, 23641065, 14651849, 18497260, 24529380, 17712357